Carbohydrate-active enzymes of one genome, by CAZy family (locus or protein name [GenBank protein]).
Glycoside Hydrolases (GH) in 26 proteins; GlycosylTransferases (GT) in 40 proteins; Polysaccharide Lyases (PL) in 2 proteins; Carbohydrate Esterases (CE) in 2 proteins; Carbohydrate-Binding Modules (CBM) in 7 proteins

GH3 (2): C7A17_02810 [AVO51735.1]; C7A17_01610 [AVO51513.1]
GH13 (4): C7A17_23355 [AVO55570.1]; C7A17_23470 (TreZ) (fragment) [AVO56375.1]; C7A17_23460 [AVO55587.1]; C7A17_23360 (TreS) [AVO55571.1]
GH23 (4): C7A17_01690 [AVO51527.1]; C7A17_09190 [AVO52936.1]; C7A17_22850 [AVO55477.1]; C7A17_04355 [AVO52028.1]
GH23+CBM50+CBM50+CBM50 (1): C7A17_24140 [AVO55711.1]
GH24 (1): C7A17_13035 [AVO53654.1]
GH33 (1): C7A17_09660 [AVO53024.1]
GH39 (2): C7A17_18865 [AVO54732.1]; C7A17_12420 [AVO53538.1]
GH73 (1): C7A17_20400 [AVO55019.1]
GH77 (1): C7A17_23465 (MalQ) [AVO55588.1]
GH103 (2): C7A17_05725 [AVO52279.1]; C7A17_15700 (MltB) [AVO54149.1]
GH186 (1): C7A17_02805 (MdoG) [AVO51734.1]
GHnc (2): C7A17_01410 (MltG) [AVO51473.1]; C7A17_15705 [AVO54150.1]
GT1 (2): C7A17_03630 [AVO51889.1]; C7A17_03600 [AVO51883.1]
GT2 (7): C7A17_16745 [AVO54348.1]; C7A17_02800 [AVO51733.1]; C7A17_07175 [AVO52552.1]; C7A17_20480 [AVO55034.1]; C7A17_12465 [AVO53547.1]; C7A17_21575 [AVO55244.1]; C7A17_21540 [AVO55237.1]
GT4 (11): C7A17_04840 [AVO52122.1]; C7A17_12415 [AVO53537.1]; C7A17_12430 [AVO53540.1]; C7A17_21325 [AVO55194.1]; C7A17_21560 [AVO55241.1]; C7A17_06965 [AVO52513.1]; C7A17_12425 [AVO53539.1]; C7A17_07015 [AVO52523.1]; C7A17_06980 [AVO52516.1]; C7A17_21585 [AVO55246.1]; C7A17_17740 [AVO54526.1]
GT5 (1): C7A17_23475 [AVO55589.1]
GT9 (2): C7A17_07020 [AVO52524.1]; C7A17_07025 (WaaF) [AVO52525.1]
GT19 (1): C7A17_19470 [AVO54849.1]
GT20 (1): C7A17_19320 (GgpS) [AVO54821.1]
GT26 (1): C7A17_17725 [AVO54523.1]
GT28 (1): C7A17_15880 (MurG) [AVO54183.1]
GT30 (1): C7A17_06845 [AVO52491.1]
GT35 (1): C7A17_23415 [AVO55579.1]
GT41 (1): C7A17_17485 [AVO54477.1]
GT51 (4): C7A17_14925 [AVO56300.1]; C7A17_07395 [AVO52593.1]; C7A17_05170 (MrcB) [AVO52176.1]; C7A17_13190 [AVO53682.1]
GT84+GH189+GH94 (1): C7A17_03550 [AVO51875.1]
GT104 (1): C7A17_22490 (EarP) [AVO55407.1]
GT119 (2): C7A17_15875 (FtsW) [AVO54182.1]; C7A17_15695 [AVO54148.1]
GT121 (2): C7A17_06955 [AVO52511.1]; C7A17_17690 [AVO54516.1]
PL5 (1): C7A17_16715 [AVO54342.1]
PL7 (1): C7A17_22335 [AVO55384.1]
CE4 (1): C7A17_20860 (PuuE) [AVO55107.1]
CE11 (1): C7A17_15910 [AVO54189.1]
CBM48+GH13 (2): C7A17_23365 [AVO55572.1]; C7A17_23450 (GlgX) [AVO55585.1]
CBM50 (4): C7A17_06740 [AVO52470.1]; C7A17_08035 [AVO52715.1]; C7A17_10130 [AVO53107.1]; C7A17_19580 [AVO56343.1]

The entry described above is Ectopseudomonas mendocina NEB698.